Other types of O-glycan biosynthesis - Corynebacterium confusum
KEGG pathway ccou00514
Organism: Corynebacterium confusum (Prokaryotes > Bacteria > Actinomycetota > Corynebacterium)
Derived from the reference map by orthology, which does not show that the pathway is active here.
Class: Metabolism > Glycan biosynthesis and metabolism

O-linked glycosylation is the attachment of monosaccharides to the hydroxyl groups of amino acids, mostly serine and threonine, and is found in eukaryotes, archaea and bacteria. O-glycans exhibit diverse types of modifications where the innermost monosaccharide is N-acetylgalactosamine (map00512), mannose in mammals (map00515), and others (this map) including N-acetylglucosamine, fucose, glucose, galactose, mannose in yeast and arabinose in plants.

Reactions:
  Dolichyl phosphate D-mannose + [Protein]-L-serine <=> Dolichyl phosphate + G13027 (R07620, EC 2.4.1.109). Catalysed by dolichyl-phosphate-mannose-protein mannosyltransferase: pmt (CCONF_03915).
